# ENSOARG00020004455
Organism: Ovis aries

Receptors in cell-cell communication lists:
- KLRK1: listed by ConnectomeDB2025; inferred from the human pair; PMID 12732206, 14508119